A KEGG organism pathway
Organism: Thiocystis violascens (Prokaryotes > Bacteria > other Gammaproteobacteria > Thiocystis)
Derived from the reference map by orthology, which does not show that the pathway is active here.

Reactions
* L-Selenocysteine => L-Alanine + Hydrogen selenide. L-Selenocysteine + Reduced acceptor <=> Hydrogen selenide + L-Alanine + Acceptor (R03599, EC 4.4.1.16). Catalysed by cysteine desulfurase / selenocysteine lyase: Thivi_1413.
* Selenate => Adenylyl selenate. ATP + Selenate <=> Diphosphate + Adenylyl selenate (R04929, EC 2.7.7.4). Catalysed by sulfate adenylyltransferase: Thivi_0893.
* Selenohomocysteine => L-Selenomethionine. Selenohomocysteine + 5-Methyltetrahydropteroyltri-L-glutamate <=> L-Selenomethionine + Tetrahydropteroyltri-L-glutamate (R09365, EC 2.1.1.13, 2.1.1.14). Catalysed by 5-methyltetrahydrofolate--homocysteine methyltransferase: Thivi_1704; 5-methyltetrahydropteroyltriglutamate--homocysteine methyltransferase: Thivi_1686.
* L-Selenomethionine => Selenomethionyl-tRNA(Met). ATP + L-Selenomethionine + tRNA(Met) <=> AMP + Diphosphate + Selenomethionyl-tRNA(Met) (R04773, EC 6.1.1.10). Catalysed by methionyl-tRNA synthetase: Thivi_3353.
* Selenite => Hydrogen selenide. Hydrogen selenide + 3 NADP+ + 3 H2O <=> Selenite + 3 NADPH + 5 H+ (R03596, EC 1.8.1.9). Catalysed by thioredoxin reductase (NADPH): Thivi_0943.
* Methylselenic acid => Methaneselenol. 2 NADPH + 2 H+ + Methylselenic acid <=> 2 NADP+ + 2 H2O + Methaneselenol (R09372, EC 1.8.1.9). Catalysed by thioredoxin reductase (NADPH): Thivi_0943.

This pathway is Selenocompound metabolism - Thiocystis violascens.
KEGG pathway tvi00450
Class: Metabolism > Metabolism of other amino acids
